Glyma.16G167500 targets
Glycine max, PlantRegMap

Method: promoter scan with the factor's binding motif, no further support

Genes with the motif in their promoter (576):
Glyma.03G184800, Glyma.01G215500, Glyma.02G203600, Glyma.07G225500, Glyma.13G355700, Glyma.03G108300, Glyma.20G101300, Glyma.05G230200, Glyma.09G285700, Glyma.13G350600, Glyma.08G188000, Glyma.16G190000, Glyma.08G214600, Glyma.11G191300, Glyma.18G287800, Glyma.03G070200, Glyma.15G078200, Glyma.11G150900, Glyma.12G165100, Glyma.10G292400, Glyma.09G134700, Glyma.10G275800, Glyma.20G074800, Glyma.09G255500, Glyma.04G179300,
Glyma.15G077300, Glyma.01G015600, Glyma.04G021100, Glyma.20G166500, Glyma.12G178400, Glyma.07G038100, Glyma.15G207400, Glyma.04G087100, Glyma.03G111600, Glyma.11G027200, Glyma.06G004200, Glyma.12G165000, Glyma.08G346600, Glyma.05G073800, Glyma.17G182300, Glyma.15G018400, Glyma.U017100, Glyma.03G123500, Glyma.20G044300, Glyma.13G307800, Glyma.16G184200, Glyma.15G169300, Glyma.20G201100, Glyma.12G029100, Glyma.20G044400,
Glyma.12G064000, Glyma.04G085500, Glyma.01G054500, Glyma.16G055700, Glyma.16G091200, Glyma.05G012300, Glyma.19G155900, Glyma.17G047500, Glyma.15G180700, Glyma.19G158900, Glyma.02G298900, Glyma.12G190800, Glyma.15G074300, Glyma.17G114300, Glyma.19G230200, Glyma.16G190800, Glyma.03G003800, Glyma.13G073300, Glyma.18G217500, Glyma.08G065200, Glyma.12G128900, Glyma.05G070800, Glyma.13G080300, Glyma.06G279100, Glyma.02G245900,
Glyma.20G070200, Glyma.13G037400, Glyma.18G049600, Glyma.04G186500, Glyma.19G136300, Glyma.05G093900, Glyma.09G184800, Glyma.05G212100, Glyma.U007900, Glyma.14G043200, Glyma.13G130300, Glyma.20G167000, Glyma.05G152600, Glyma.11G017800, Glyma.05G138600, Glyma.20G142000, Glyma.02G256900, Glyma.08G212800, Glyma.05G199700, Glyma.11G060900, Glyma.20G126900, Glyma.04G085900, Glyma.12G208500, Glyma.08G007200, Glyma.02G145500,
Glyma.10G220800, Glyma.06G236000, Glyma.18G278200, Glyma.11G145300, Glyma.12G220100, Glyma.06G089300, Glyma.08G303600, Glyma.05G242300, Glyma.09G171500, Glyma.17G219300, Glyma.09G154900, Glyma.12G014200, Glyma.U002300, Glyma.14G074100, Glyma.16G070600, Glyma.06G045200, Glyma.15G098900, Glyma.03G146500, Glyma.13G166500, Glyma.08G242100, Glyma.19G109100, Glyma.10G255400, Glyma.09G162500, Glyma.12G052700, Glyma.11G096200,
Glyma.01G153200, Glyma.03G219300, Glyma.07G187800, Glyma.15G228700, Glyma.14G181100, Glyma.04G164600, Glyma.06G044500, Glyma.17G049800, Glyma.13G244600, Glyma.08G095400, Glyma.02G151800, Glyma.13G227200, Glyma.03G185600, Glyma.08G092900, Glyma.13G280200, Glyma.11G103900, Glyma.06G116200, Glyma.17G046500, Glyma.02G107100, Glyma.13G041300, Glyma.03G242000, Glyma.08G274200, Glyma.03G223200, Glyma.08G027800, Glyma.U010800,
Glyma.19G015400, Glyma.05G065800, Glyma.06G137600, Glyma.06G104200, Glyma.11G235400, Glyma.02G288900, Glyma.18G280200, Glyma.16G164500, Glyma.10G204500, Glyma.11G077600, Glyma.16G023300, Glyma.13G264000, Glyma.13G085400, Glyma.04G189300, Glyma.09G068500, Glyma.16G039800, Glyma.09G207700, Glyma.12G090000, Glyma.02G062000, Glyma.04G115800, Glyma.03G125900, Glyma.03G082800, Glyma.16G183600, Glyma.08G053800, Glyma.10G156600,
Glyma.09G119100, Glyma.12G054400, Glyma.13G181200, Glyma.11G244400, Glyma.02G054900, Glyma.16G190300, Glyma.09G029400, Glyma.19G198700, Glyma.18G209900, Glyma.19G165000, Glyma.07G033900, Glyma.08G081500, Glyma.11G140500, Glyma.16G191700, Glyma.03G004300, Glyma.06G170300, Glyma.15G249400, Glyma.08G345400, Glyma.19G097700, Glyma.05G045400, Glyma.02G006100, Glyma.02G049600, Glyma.01G029700, Glyma.06G050800, Glyma.15G035500,
Glyma.10G037300, Glyma.10G289200, Glyma.14G147800, Glyma.16G110200, Glyma.08G294300, Glyma.02G055500, Glyma.12G051000, Glyma.09G016300, Glyma.15G058900, Glyma.11G099700, Glyma.10G212300, Glyma.02G308000, Glyma.06G235400, Glyma.06G099700, Glyma.11G244500, Glyma.13G068900, Glyma.05G165100, Glyma.15G272400, Glyma.16G098900, Glyma.10G172500, Glyma.12G224500, Glyma.06G139100, Glyma.06G245200, Glyma.03G000600, Glyma.12G170500,
Glyma.08G184200, Glyma.05G109200, Glyma.07G187000, Glyma.10G236800, Glyma.15G161600, Glyma.04G165500, Glyma.03G151300, Glyma.05G005600, Glyma.11G043500, Glyma.20G022700, Glyma.06G241200, Glyma.13G156600, Glyma.20G196900, Glyma.19G038500, Glyma.20G120700, Glyma.09G152700, Glyma.03G148100, Glyma.20G114000, Glyma.12G076500, Glyma.13G139700, Glyma.13G348900, Glyma.06G128700, Glyma.13G272100, Glyma.14G211200, Glyma.16G031700,
Glyma.04G196000, Glyma.18G277000, Glyma.19G195400, Glyma.09G040500, Glyma.02G208700, Glyma.01G229600, Glyma.07G268700, Glyma.11G170100, Glyma.02G182800, Glyma.02G235100, Glyma.10G230900, Glyma.20G026800, Glyma.01G139100, Glyma.06G132100, Glyma.06G231500, Glyma.08G229800, Glyma.16G206400, Glyma.02G047200, Glyma.06G049400, Glyma.11G067600, Glyma.12G016600, Glyma.03G197400, Glyma.06G313800, Glyma.09G251400, Glyma.09G096300,
Glyma.13G087000, Glyma.18G116300, Glyma.13G145900, Glyma.02G188500, Glyma.12G173100, Glyma.01G155300, Glyma.12G102700, Glyma.18G242500, Glyma.20G135200, Glyma.12G235600, Glyma.14G171600, Glyma.08G180600, Glyma.14G047800, Glyma.19G045900, Glyma.11G088300, Glyma.09G009500, Glyma.18G056000, Glyma.06G166400, Glyma.20G131400, Glyma.12G100500, Glyma.07G259200, Glyma.14G079200, Glyma.09G034000, Glyma.13G354400, Glyma.09G025000,
Glyma.17G031900, Glyma.07G192600, Glyma.08G133000, Glyma.06G238300, Glyma.01G081100, Glyma.05G059400, Glyma.08G319100, Glyma.16G192600, Glyma.10G139500, Glyma.10G159000, Glyma.13G149800, Glyma.18G124800, Glyma.20G025500, Glyma.18G103000, Glyma.07G183500, Glyma.11G229800, Glyma.09G264300, Glyma.11G183900, Glyma.04G150400, Glyma.13G164700, Glyma.06G318400, Glyma.16G187900, Glyma.20G246000, Glyma.15G180800, Glyma.09G130400,
Glyma.13G006800, Glyma.05G091200, Glyma.18G227700, Glyma.08G355400, Glyma.02G093700, Glyma.13G299900, Glyma.03G157400, Glyma.06G137800, Glyma.18G181100, Glyma.16G191500, Glyma.17G258100, Glyma.16G054400, Glyma.04G233100, Glyma.12G064800, Glyma.09G230100, Glyma.10G076000, Glyma.18G249600, Glyma.10G271400, Glyma.06G251300, Glyma.13G346200, Glyma.01G220300, Glyma.20G248900, Glyma.16G190900, Glyma.13G302000, Glyma.10G013100,
Glyma.08G059300, Glyma.11G108800, Glyma.20G192500, Glyma.10G253300, Glyma.09G254300, Glyma.10G092100, Glyma.06G192100, Glyma.05G199600, Glyma.06G057400, Glyma.05G167300, Glyma.07G222700, Glyma.18G209100, Glyma.04G176000, Glyma.01G213900, Glyma.14G127800, Glyma.04G060600, Glyma.14G129200, Glyma.01G201900, Glyma.02G037600, Glyma.06G277700, Glyma.13G255600, Glyma.17G175900, Glyma.08G197100, Glyma.12G086700, Glyma.08G311300,
Glyma.13G010500, Glyma.18G259600, Glyma.08G357300, Glyma.06G043300, Glyma.03G028800, Glyma.17G187500, Glyma.03G232400, Glyma.04G143200, Glyma.16G190500, Glyma.10G252200, Glyma.16G155900, Glyma.14G101000, Glyma.14G027400, Glyma.20G132400, Glyma.08G262600, Glyma.07G209900, Glyma.03G236800, Glyma.05G146200, Glyma.20G082700, Glyma.16G192900, Glyma.16G187800, Glyma.06G061200, Glyma.12G161500, Glyma.14G102500, Glyma.19G034500,
Glyma.05G085700, Glyma.18G153300, Glyma.08G243100, Glyma.10G297900, Glyma.08G039000, Glyma.08G057800, Glyma.15G104300, Glyma.05G118200, Glyma.18G172100, Glyma.19G149800, Glyma.18G034200, Glyma.U003000, Glyma.05G243700, Glyma.11G080600, Glyma.08G103800, Glyma.14G218500, Glyma.17G149400, Glyma.11G035800, Glyma.13G349100, Glyma.16G186400, Glyma.02G125300, Glyma.10G065000, Glyma.13G001800, Glyma.08G062300, Glyma.04G057000,
Glyma.01G144900, Glyma.12G206500, Glyma.12G191600, Glyma.02G288300, Glyma.14G036300, Glyma.03G024100, Glyma.17G174400, Glyma.11G054500, Glyma.09G002200, Glyma.03G054000, Glyma.06G232400, Glyma.17G020400, Glyma.16G191000, Glyma.20G192300, Glyma.02G061100, Glyma.03G237500, Glyma.09G064500, Glyma.16G187700, Glyma.12G060200, Glyma.12G134500, Glyma.10G227400, Glyma.03G201700, Glyma.06G095000, Glyma.19G163100, Glyma.13G288900,
Glyma.12G057700, Glyma.12G025300, Glyma.20G112100, Glyma.06G320000, Glyma.13G163100, Glyma.17G158000, Glyma.18G133100, Glyma.09G096700, Glyma.16G171900, Glyma.07G232500, Glyma.19G156900, Glyma.17G201100, Glyma.16G191300, Glyma.09G264200, Glyma.08G321300, Glyma.16G182300, Glyma.19G210200, Glyma.15G113100, Glyma.07G134200, Glyma.10G203600, Glyma.19G148600, Glyma.04G038000, Glyma.02G128600, Glyma.03G211000, Glyma.04G048100,
Glyma.U017200, Glyma.20G076800, Glyma.18G238400, Glyma.05G228500, Glyma.03G217100, Glyma.02G274400, Glyma.02G175400, Glyma.09G001900, Glyma.20G069700, Glyma.16G203600, Glyma.17G012900, Glyma.14G050400, Glyma.17G170300, Glyma.16G093000, Glyma.18G089500, Glyma.04G061400, Glyma.17G254700, Glyma.07G196000, Glyma.08G073100, Glyma.08G225800, Glyma.10G063200, Glyma.01G024700, Glyma.08G031900, Glyma.03G100800, Glyma.08G121100,
Glyma.13G171800, Glyma.16G187300, Glyma.08G127200, Glyma.19G196900, Glyma.14G068200, Glyma.05G175100, Glyma.17G224100, Glyma.09G138300, Glyma.13G354900, Glyma.07G120700, Glyma.06G095600, Glyma.19G144800, Glyma.20G212400, Glyma.02G180400, Glyma.03G218800, Glyma.09G025100, Glyma.02G300000, Glyma.05G056800, Glyma.19G172400, Glyma.07G061000, Glyma.17G070900, Glyma.05G220000, Glyma.02G304300, Glyma.19G082400, Glyma.14G065000,
Glyma.U026200, Glyma.01G235400, Glyma.14G160100, Glyma.16G192800, Glyma.06G020400, Glyma.06G065800, Glyma.11G177500, Glyma.19G017600, Glyma.08G335700, Glyma.12G122300, Glyma.02G115300, Glyma.16G182900, Glyma.04G094000, Glyma.17G144500, Glyma.08G120400, Glyma.04G100700, Glyma.06G162900, Glyma.20G134100, Glyma.19G125300, Glyma.08G165100, Glyma.02G185400, Glyma.15G032700, Glyma.09G218500, Glyma.07G128400, Glyma.01G049000,
Glyma.15G019500, Glyma.09G088900, Glyma.04G051400, Glyma.16G154300, Glyma.17G046400, Glyma.12G099000, Glyma.02G053500, Glyma.12G192500, Glyma.02G209600, Glyma.11G183200, Glyma.19G205700, Glyma.02G077500, Glyma.16G077300, Glyma.06G255700, Glyma.01G105100, Glyma.20G109100, Glyma.06G025900, Glyma.19G121400, Glyma.05G125100, Glyma.10G216200, Glyma.04G078600, Glyma.16G190200, Glyma.06G288900, Glyma.02G252700, Glyma.15G030700,
Glyma.12G012900
